Sulfur relay system - Halorussus gelatinilyticus
KEGG pathway haxz04122
Organism: Halorussus gelatinilyticus (Prokaryotes > Archaea > Methanobacteriota > Halorussus)
Derived from the reference map by orthology, which does not show that the pathway is active here.
Class: Genetic Information Processing > Folding, sorting and degradation

[Interactions and regulation (reference wiring, genes placed by orthology)]
- M0R88_03515 [moaD]/M0R88_03700 [moaD] activates M0R88_04415 [MOCS2B].

[Genes]
- M0R88_08095: sulfurtransferase [K01011; EC 2.8.1.1, 2.8.1.2]
- M0R88_08100: sulfurtransferase [K01011; EC 2.8.1.1, 2.8.1.2]
- M0R88_04415: molybdopterin synthase [K03635; EC 2.8.1.12]
- moaA (M0R88_13540): GTP 3',8-cyclase MoaA [K03639; EC 4.1.99.22]
- M0R88_03515: MoaD/ThiS family protein [K03636]
- M0R88_03700: MoaD/ThiS family protein [K03636]
- moaC (M0R88_00185): cyclic pyranopterin monophosphate synthase MoaC [K03637; EC 4.6.1.17]
- M0R88_03450: molybdopterin-binding protein [K03638; EC 2.7.7.75]
- M0R88_17740: tRNA sulfurtransferase [K03151; EC 2.8.1.4]
